Organism: Armillaria gallica. Proteins placed by automatic annotation (unreviewed entries).

Sub-pathway: CDP-diacylglycerol from sn-glycerol 3-phosphate
Step 3 of 3: phosphatidate cytidylyltransferase (EC 2.7.7.41). Genes: ARMGADRAFT_932294 (A0A2H3DTU3)
  a 1,2-diacyl-sn-glycero-3-phosphate + CTP + H(+) = a CDP-1,2-diacyl-sn-glycerol + diphosphate [RHEA:16229]

Not placed at a step:
Other members. Genes: ARMGADRAFT_985017 (A0A2H3DZU0)

Pathway: CDP-diacylglycerol biosynthesis (phospholipid metabolism) in Armillaria gallica.
